Lysine biosynthesis - Mycolicibacterium flavescens
KEGG pathway mflv00300
Organism: Mycolicibacterium flavescens (Prokaryotes > Bacteria > Actinomycetota > Mycolicibacterium)
Genes are placed on KEGG's reference pathway by orthology. The organism may not use every step.
Class: Metabolism > Amino acid metabolism

Lysine biosynthesis, succinyl-DAP pathway, aspartate => lysine (module M00016, complete in this genome):
1. L-Aspartate => 4-Phospho-L-aspartate. ATP + L-Aspartate <=> ADP + 4-Phospho-L-aspartate (R00480, EC 2.7.2.4). Catalysed by aspartate kinase: lysC (NCTC10271_00317).
2. 4-Phospho-L-aspartate => L-Aspartate 4-semialdehyde. L-Aspartate 4-semialdehyde + Orthophosphate + NADP+ <=> 4-Phospho-L-aspartate + NADPH + H+ (R02291, EC 1.2.1.11). Catalysed by aspartate-semialdehyde dehydrogenase: asd (NCTC10271_00318).
3. L-Aspartate 4-semialdehyde => (2S,4S)-4-Hydroxy-2,3,4,5-tetrahydrodipicolinate. L-Aspartate 4-semialdehyde + Pyruvate <=> (2S,4S)-4-Hydroxy-2,3,4,5-tetrahydrodipicolinate + H2O (R10147, EC 4.3.3.7). Catalysed by 4-hydroxy-tetrahydrodipicolinate synthase: dapA_1 (NCTC10271_03170), dapA_2 (NCTC10271_03595).
4. (2S,4S)-4-Hydroxy-2,3,4,5-tetrahydrodipicolinate => 2,3,4,5-Tetrahydrodipicolinate. 2,3,4,5-Tetrahydrodipicolinate + NAD+ + H2O <=> (2S,4S)-4-Hydroxy-2,3,4,5-tetrahydrodipicolinate + NADH + H+ (R04198, EC 1.17.1.8). Catalysed by 4-hydroxy-tetrahydrodipicolinate reductase: dapB (NCTC10271_03181), NCTC10271_03627. Alternatively: 2,3,4,5-Tetrahydrodipicolinate + NADP+ + H2O <=> (2S,4S)-4-Hydroxy-2,3,4,5-tetrahydrodipicolinate + NADPH + H+ (R04199, EC 1.17.1.8). Catalysed by 4-hydroxy-tetrahydrodipicolinate reductase: dapB, NCTC10271_03627.
5. 2,3,4,5-Tetrahydrodipicolinate => N-Succinyl-2-L-amino-6-oxoheptanedioate. Succinyl-CoA + 2,3,4,5-Tetrahydrodipicolinate + H2O <=> CoA + N-Succinyl-2-L-amino-6-oxoheptanedioate (R04365, EC 2.3.1.117). Catalysed by 2,3,4,5-tetrahydropyridine-2,6-dicarboxylate N-succinyltransferase: dapD (NCTC10271_01211).
6. N-Succinyl-2-L-amino-6-oxoheptanedioate <=> N-Succinyl-LL-2,6-diaminoheptanedioate. N-Succinyl-LL-2,6-diaminoheptanedioate + 2-Oxoglutarate <=> N-Succinyl-2-L-amino-6-oxoheptanedioate + L-Glutamate (R04475, EC 2.6.1.17). Catalysed by acetylornithine/N-succinyldiaminopimelate aminotransferase: argD (NCTC10271_02675); N-succinyldiaminopimelate aminotransferase: dapC (NCTC10271_00699).
7. N-Succinyl-LL-2,6-diaminoheptanedioate => LL-2,6-Diaminoheptanedioate. N-Succinyl-LL-2,6-diaminoheptanedioate + H2O <=> Succinate + LL-2,6-Diaminoheptanedioate (R02734, EC 3.5.1.18). Catalysed by succinyl-diaminopimelate desuccinylase: dapE_1 (NCTC10271_01212).
8. LL-2,6-Diaminoheptanedioate <=> meso-2,6-Diaminoheptanedioate (R02735, EC 5.1.1.7). Catalysed by diaminopimelate epimerase: dapF (NCTC10271_03124).
9. meso-2,6-Diaminoheptanedioate => L-Lysine. meso-2,6-Diaminoheptanedioate <=> L-Lysine + CO2 (R00451, EC 4.1.1.20). Catalysed by diaminopimelate decarboxylase: lysA (NCTC10271_01346).

Further reactions:
meso-2,6-Diaminoheptanedioate => UDP-N-acetylmuramoyl-L-alanyl-gamma-D-glutamyl-meso-2,6-diaminopimelate. ATP + UDP-N-acetylmuramoyl-L-alanyl-D-glutamate + meso-2,6-Diaminoheptanedioate <=> ADP + Orthophosphate + UDP-N-acetylmuramoyl-L-alanyl-gamma-D-glutamyl-meso-2,6-diaminopimelate (R02788, EC 6.3.2.13). Catalysed by UDP-N-acetylmuramoyl-L-alanyl-D-glutamate--2,6-diaminopimelate ligase: murE (NCTC10271_02026).
UDP-N-acetylmuramoyl-L-alanyl-gamma-D-glutamyl-meso-2,6-diaminopimelate => UDP-N-acetylmuramoyl-L-alanyl-D-glutamyl-6-carboxy-L-lysyl-D-alanyl-D-alanine. ATP + UDP-N-acetylmuramoyl-L-alanyl-gamma-D-glutamyl-meso-2,6-diaminopimelate + D-Alanyl-D-alanine <=> ADP + Orthophosphate + UDP-N-acetylmuramoyl-L-alanyl-D-glutamyl-6-carboxy-L-lysyl-D-alanyl-D-alanine (R04617, EC 6.3.2.10). Catalysed by UDP-N-acetylmuramoyl-tripeptide--D-alanyl-D-alanine ligase: murF (NCTC10271_02027).
L-Homoserine <=> L-Aspartate 4-semialdehyde. L-Homoserine + NAD+ <=> L-Aspartate 4-semialdehyde + NADH + H+ (R01773, EC 1.1.1.3). Catalysed by homoserine dehydrogenase: hom (NCTC10271_01347).
L-Homoserine <=> L-Aspartate 4-semialdehyde. L-Homoserine + NADP+ <=> L-Aspartate 4-semialdehyde + NADPH + H+ (R01775, EC 1.1.1.3). Catalysed by homoserine dehydrogenase: hom.

Modules complete in this genome:
Lysine biosynthesis, succinyl-DAP pathway, aspartate => lysine (M00016)
